# Glycerolipid metabolism - Bifidobacterium asteroides
KEGG pathway bast00561
Organism: Bifidobacterium asteroides (Prokaryotes > Bacteria > Actinomycetota > Bifidobacterium)
The steps and any description are KEGG's general ones. This genome's genes are matched to them by orthology.
Class: Metabolism > Lipid metabolism

[Reactions]
* 1-Acyl-sn-glycerol 3-phosphate => Phosphatidate. Phosphatidate + CoA <=> 1-Acyl-sn-glycerol 3-phosphate + Acyl-CoA (R02241, EC 2.3.1.51). Catalysed by 1-acyl-sn-glycerol-3-phosphate acyltransferase: BAST_0635.
* sn-Glycerol 3-phosphate => Glycerol. sn-Glycerol 3-phosphate + H2O <=> Glycerol + Orthophosphate (R00841, EC 3.1.3.21). Catalysed by glycerol-1-phosphatase: BAST_1040.
* Digalactosyl-diacylglycerol => 1,2-Diacyl-3-beta-D-galactosyl-sn-glycerol. Digalactosyl-diacylglycerol + H2O <=> 1,2-Diacyl-3-beta-D-galactosyl-sn-glycerol + D-Galactose (R04470, EC 3.2.1.22). Catalysed by alpha-galactosidase: BAST_0057, BAST_0058.
* Glycerol <=> Glycerone. Glycerol + NAD+ <=> Glycerone + NADH + H+ (R01034, EC 1.1.1.6). Catalysed by glycerol dehydrogenase: BAST_0696.
* D-Glycerate => 2-Phospho-D-glycerate. D-Glycerate + ATP <=> 2-Phospho-D-glycerate + ADP (R08572, EC 2.7.1.165). Catalysed by glycerate 2-kinase: BAST_0428.
